L-isoleucine biosynthesis in Buchnera aphidicola (Cinara tujafilina)

Class: Amino-acid biosynthesis. Proteins placed by automatic annotation (unreviewed entries).

Sub-pathway: L-isoleucine from 2-oxobutanoate
Step 1 of 4: acetolactate synthase (EC 2.2.1.6). Genes: ilvH (BCTU_142, F7WZ77), ilvI (BCTU_143, F7WZ78)
  2 pyruvate + H(+) = (2S)-2-acetolactate + CO2 [RHEA:25249]
Step 2 of 4: ketol-acid reductoisomerase (NADP(+)) (EC 1.1.1.86); ketol-acid reductoisomerase [NAD(P)(+)] (EC 1.1.1.383). Genes: ilvC (BCTU_395, F7WZS5)
  (2R)-2,3-dihydroxy-3-methylbutanoate + NADP(+) = (2S)-2-acetolactate + NADPH + H(+) [RHEA:22068]
  (2R,3R)-2,3-dihydroxy-3-methylpentanoate + NADP(+) = (S)-2-ethyl-2-hydroxy-3-oxobutanoate + NADPH + H(+) [RHEA:13493]
Step 3 of 4: dihydroxy-acid dehydratase (EC 4.2.1.9). Genes: ilvD (BCTU_396, F7WZS6)
  (2R,3R)-2,3-dihydroxy-3-methylpentanoate = (S)-3-methyl-2-oxopentanoate + H2O [RHEA:27694]
  (2R)-2,3-dihydroxy-3-methylbutanoate = 3-methyl-2-oxobutanoate + H2O [RHEA:24809]
